A KEGG organism pathway
Organism: Xenorhabdus stockiae (Prokaryotes > Bacteria > Enterobacteria > Xenorhabdus)
Projected from a reference pathway through KEGG orthologs, so not all of it need apply to this organism.
Only part of this genome's gene assignments is listed here.

## Reactions
- 5-Carboxy-2-pentenoyl-CoA => (3S)-3-Hydroxyadipyl-CoA. 5-Carboxy-2-pentenoyl-CoA + H2O <=> (3S)-3-Hydroxyadipyl-CoA (R06942, EC 4.2.1.17). Catalysed by 3-hydroxyacyl-CoA dehydrogenase / enoyl-CoA hydratase / 3-hydroxybutyryl-CoA epimerase: fadJ (AB0856_001278); 3-hydroxyacyl-CoA dehydrogenase / enoyl-CoA hydratase / 3-hydroxybutyryl-CoA epimerase / enoyl-CoA isomerase: fadB (AB0856_000773).
- (3S)-3-Hydroxyadipyl-CoA => 3-Oxoadipyl-CoA. (3S)-3-Hydroxyadipyl-CoA + NAD+ <=> 3-Oxoadipyl-CoA + NADH + H+ (R06941, EC 1.1.1.35). Catalysed by 3-hydroxyacyl-CoA dehydrogenase / enoyl-CoA hydratase / 3-hydroxybutyryl-CoA epimerase: fadJ; 3-hydroxyacyl-CoA dehydrogenase / enoyl-CoA hydratase / 3-hydroxybutyryl-CoA epimerase / enoyl-CoA isomerase: fadB.

This pathway is Caprolactam degradation - Xenorhabdus stockiae.
KEGG pathway xsk00930
Class: Metabolism > Xenobiotics biodegradation and metabolism
